Organism: Quatrionicoccus australiensis D9, genome GCF_020510525.1 (Betaproteobacteria); 7 of 13 orthologous groups of one pathway present.

- PanB, Ketopantoate hydroxymethyltransferase (COG0413; EC 2.1.2.11): KI612_RS05700 (WP_226442853.1, 272 aa)
  (6R)-5,10-methylene-5,6,7,8-tetrahydrofolate + 3-methyl-2-oxobutanoate + H2O = 2-dehydropantoate + (6S)-5,6,7,8-tetrahydrofolate
- PanE, Ketopantoate reductase (COG1893; EC 1.1.1.169): KI612_RS08380 (WP_226443370.1, 303 aa)
  (R)-pantoate + NADP(+) = 2-dehydropantoate + NADPH + H(+)
- PanD, Aspartate 1-decarboxylase (COG0853; EC 4.1.1.11): KI612_RS05690 (WP_168657503.1, 127 aa)
  L-aspartate + H(+) = beta-alanine + CO2
- PanC, Pantothenate synthetase (pantoate--beta-alanine ligase, AMP-forming) (COG0414; EC 6.3.2.1): KI612_RS05695 (WP_226442852.1, 274 aa)
  (R)-pantoate + beta-alanine + ATP = (R)-pantothenate + AMP + diphosphate + H(+)
- CoaBC, Phosphopantothenoylcysteine synthetase (COG0452; EC 4.1.1.36;EC 6.3.2.5): KI612_RS05970 (WP_226442902.1, 400 aa)
  N-[(R)-4-phosphopantothenoyl]-L-cysteine + H(+) = (R)-4'-phosphopantetheine + CO2; (R)-4'-phosphopantothenate + L-cysteine + CTP = N-[(R)-4-phosphopantothenoyl]-L-cysteine + CMP + diphosphate + H(+)
- CoaD, Phosphopantetheine adenylyltransferase (COG0669; EC 2.7.7.3): KI612_RS02695 (WP_226442299.1, 162 aa)
  (R)-4'-phosphopantetheine + ATP + H(+) = 3'-dephospho-CoA + diphosphate
- CoaE, Dephospho-CoA kinase (COG0237; EC 2.7.1.24): KI612_RS02630 (WP_226442286.1, 207 aa)
  3'-dephospho-CoA + ATP = ADP + CoA + H(+)
Not found in this genome: GadA (COG0076), aPPS (COG1701), CoaA (COG1072), PanK (COG5146), PoK (COG1829), CAB4 (COG1019)

Pathway or system: Pantothenate/CoA biosynthesis.
